N(7)-methylguanine-tRNA biosynthesis in Caballeronia cordobensis

Class: tRNA modification. Proteins placed by automatic annotation (unreviewed entries).

Member: tRNA (guanine(46)-N(7))-methyltransferase (EC 2.1.1.33). Genes: trmB (AWB70_07544, A0A158JVP5)
  guanosine(46) in tRNA + S-adenosyl-L-methionine = N(7)-methylguanosine(46) in tRNA + S-adenosyl-L-homocysteine [RHEA:42708]
